Organism: Lupinus albus
Source: MapMan bin assignment (PLAZA 5.0)

Genes assigned to this bin (4):
Lalb_Chr09g0332681, Lalb_Chr04g0258281, Lalb_Chr10g0092511, Lalb_Chr05g0224321

MapMan bin: Carbohydrate metabolism > oxidative pentose phosphate pathway > oxidative phase > 6-phosphogluconate dehydrogenase
Identifier: 3.9.1.3
Parent bin: Carbohydrate metabolism > oxidative pentose phosphate pathway > oxidative phase
